Pip4k2a
Organism: Mus musculus (translated from human by orthology)
Evidence: text mining, prediction, high-throughput screens or automatic expansion of pathway diagrams; not curated as such by hand
Identifier: O70172
Protein name: Phosphatidylinositol 5-phosphate 4-kinase type-2 alpha

Text-mined or predicted regulation:
- Ar (Androgen receptor) regulates transcription of Pip4k2a [HTRIdb, ReMap, DoRothEA confidence D; PMID 20610535]
- Transcription factors without a cited paper, each regulates transcription of Pip4k2a: Ahr, Arid3a, Ascl1, Atf1, Atf2, Atf3, Atf7, Batf, Bcl11a, Bcl6, Bhlhe40, Cebpb, Cebpg, Creb1, Creb3, Crem, Elf1, Elf3, Epas1, Erg, Esrra, Etv1, Etv6, Fosl1, Fosl2, Foxa2, Foxk2, Foxm1, Foxp2, Gabpa, Gata1, Gata6, Gm28047, Gtf2b, Hmbox1, Hnf1b, Hoxa9, Hoxb13, Irf1, Irf4, Jun, Junb, Jund, Klf3, Klf4, Klf6, Lyl1, Maf, Maff, Mafg, Mafk, Max, Mef2a, Meis2, Myb, Myc, Mycn, Myod1, Ncoa1, Ncoa2, Nfe2, Nfe2l1, Nfe2l2, Nfic, Nfkb2, Nme2, Nr2f1, Nr2f6, Nr3c1, Nr4a1, Otx2, Pax5, Pbx2, Pknox1, Pou5f1, Rela, Relb, Runx3, Rxra, Six2, Smad3, Sox6, Spib, Tbx21, Tcf12, Tcf3, Tcf7, Tcf7l2, Tead4, Terf1, Terf2, Tfap4, Twist1, Yy1, Zfp217, Zfp384, Zfp644, Znf143, Znf24, Znf318 [ReMap, DoRothEA confidence D]; Arnt, Ebf1, Fli1, Ikzf1, Mef2c, Ncoa3, Nfatc1, Nr2f2, Rbpj, Runx2, Stat5a, Stat5b, Zeb1, Zeb2 [ARACNe-GTEx, ReMap, DoRothEA confidence C]; Cebpa, Fos, Foxa1, Gata2, Gata3, Runx1, Stat1, Tal1, Tfap2c [PAZAR, ReMap, DoRothEA confidence B]; Ctcf, E2f1, Egr1, Hnf4a, Sox2, Znf263 [PAZAR, DoRothEA confidence D]; E2f6 [JASPAR, ReMap, DoRothEA confidence C]; Ets1 [ARACNe-GTEx, PAZAR, DoRothEA confidence D]; Foxo1 [ARACNe-GTEx, HOCOMOCO, ReMap, DoRothEA confidence B]; Foxp1, Mitf [ARACNe-GTEx, PAZAR, ReMap, DoRothEA confidence B]; Spi1 [ENCODE-proximal, ReMap, DoRothEA confidence D]